Organism: Mycobacterium tuberculosis H37Ra. Proteins placed by automatic annotation (unreviewed entries).

Member: 3-hydroxyisobutyrate dehydrogenase (EC 1.1.1.31). Genes: mmsB (MRA_0760, A5U0D8)
  3-hydroxy-2-methylpropanoate + NAD(+) = 2-methyl-3-oxopropanoate + NADH + H(+) [RHEA:17681]

Pathway: L-valine degradation (amino-acid degradation) in Mycobacterium tuberculosis H37Ra.
